Organism: Phyllostachys edulis
Source: MapMan bin assignment (PLAZA 5.0)

Genes assigned to this bin (3):
- PH02Gene01610
- PH02Gene02979
- PH02Gene42201

MapMan bin: RNA biosynthesis > RNA polymerase II-dependent transcription > transcription co-activation > TFIId complex > component TAF15
Identifier: 15.3.4.2.10
Parent bin: RNA biosynthesis > RNA polymerase II-dependent transcription > transcription co-activation > TFIId complex
